L-serine biosynthesis in Comamonas flocculans

Class: Amino-acid biosynthesis. Proteins placed by automatic annotation (unreviewed entries).

Sub-pathway: L-serine from 3-phospho-D-glycerate
Step 2 of 3: phosphoserine transaminase (EC 2.6.1.52). Genes: serC (FOZ74_00190, A0A5B8RPJ9)
  O-phospho-L-serine + 2-oxoglutarate = 3-phosphooxypyruvate + L-glutamate [RHEA:14329]
  4-(phosphooxy)-L-threonine + 2-oxoglutarate = (R)-3-hydroxy-2-oxo-4-phosphooxybutanoate + L-glutamate [RHEA:16573]
Step 3 of 3: phosphoserine phosphatase (EC 3.1.3.3). Genes: serB (FOZ74_03145, A0A5B8RRD9)
  O-phospho-L-serine + H2O = L-serine + phosphate [RHEA:21208]
  O-phospho-D-serine + H2O = D-serine + phosphate [RHEA:24873]
